lysine degradation III

Organism: Zea mays Ki3
Source: MaizeGDB_E2P2_Ki3 E2P2 pathway table (computationally predicted pathway/genome database)

Steps:
1. L-lysine + 2-oxoglutarate + NADPH + H+ => H2O + NADP+ + L-saccharopine (EC 1.5.1.8; 1.5.1.8-RXN)
   no enzyme is linked to this step in the database
2. L-saccharopine + H2O + NAD+ => L-glutamate + (S)-2-amino-6-oxohexanoate + NADH + H+ (EC 1.5.1.9; 1.5.1.9-RXN)
   enzyme: saccharopine dehydrogenase (NAD(+), L-glutamate-forming), encoded by Zm00029ab133760, Zm00029ab199550, Zm00029ab235470, Zm00029ab268560
3. H2O + (S)-2-amino-6-oxohexanoate + NAD+ => 2 H+ + L-2-aminoadipate + NADH (EC 1.2.1.31; ALLYSINE-DEHYDROG-RXN)
   enzyme: L-aminoadipate-semialdehyde dehydrogenase, encoded by Zm00029ab395400
4. L-2-aminoadipate + 2-oxoglutarate => L-glutamate + 2-oxoadipate (EC 2.6.1.39; 2-AMINOADIPATE-AMINOTRANSFERASE-RXN)
   no enzyme is linked to this step in the database
5. 2-oxoadipate + NAD+ + coenzyme A => CO2 + NADH + glutaryl-CoA (EC 1.2.1; 2-KETO-ADIPATE-DEHYDROG-RXN)
   no enzyme is linked to this step in the database
6. glutaryl-CoA + phosphate + ADP => coenzyme A + glutarate + ATP (EC 6.2.1; RXNQT-1)
   no enzyme is linked to this step in the database
7. glutarate + an oxidized electron carrier => (E)-glutaconate + a reduced two electron carrier (EC 1.3; RXNQT-2)
   no enzyme is linked to this step in the database
8. (E)-glutaconate + H2O => (R)-2-hydroxyglutarate (EC 4.2.1; RXNQT-3)
   no enzyme is linked to this step in the database
9. (R)-2-hydroxyglutarate + an oxidized electron carrier => 2-oxoglutarate + a reduced two electron carrier (EC 1.1.99.39; RXN-14932)
   enzyme: D-2-hydroxyglutarate dehydrogenase, encoded by Zm00029ab316400

Genes (6): Zm00029ab133760, Zm00029ab199550, Zm00029ab235470, Zm00029ab268560, Zm00029ab395400, Zm00029ab316400

Identifier: PWYQT-1
Pathway class: L-lysine Degradation
Evidence in the reference record: experimental
References: PMID 20501910, 23718121, 19586914, 24561575, 21296880

Summary (from the reference record of this pathway):
This pathway shares beginning steps with lysine degradation II up to the molecule glutaryl-CoA. In lysine degradation II crotonyl-CoA is subsequently generated from (E)-glutaconyl-CoA by enzyme EC 4.1.1.70. However, no such enzyme is known from plants. Recent studies in Arabidopsis instead showed that degradation of lysine leads to the generation of D-2-hydroxyglutarate [PMID 23718121, 20501910, 24561575], which was subsequently converted to 2-oxoglutarate (shown in this pathway) by a known enzyme D-2-hydroxyglutarate dehydrogenase [PMID 19586914, 21296880]. The pathway starts in the cytosol and requires an unknown mitochondrial membrane transporter. The Arabidopsis mitochondrial D-2-hydroxyglutarate dehydrogenase is stereospecific. It is a homodimer, contains one FAD per monomer [PMID 19586914]. An electron acceptor is needed for the enzyme activity. The purified enzyme had no activity with NAD(P) or cytochrome c [PMID 19586914]. The in-vivo electron acceptor is the ETF-ETFQO complex located at the mitochondrial inner membrane which then pass the electron onto the respiratory chain. The product 2-oxoglutarate enters the TCA cycle.
